Sterol biosynthesis

Organism: Prunus avium
Source: Plant Reactome R-PAV-1119370; GO: sterol biosynthetic process (GO:0016126)

Inferred computationally, by protein orthology, from the curated rice pathway; names of forms and residue numbers follow that pathway's proteins.

Part of: Secondary metabolism

Steps in order:

1. (4alpha)-methyl-(5alpha)-ergosta-8,14,24(28)-trien-3beta-ol+NADPH->4alpha-methylfecosterol+NADP+
Equation: (4alpha)-methyl-(5alpha)-ergosta-8,14,24(28)-trien-3beta-ol + NADPH → 4alpha-methylfecosterol + NADP+
Compartment: cytosol
Catalysed by: Homologues of delta14-sterol reductase (LOC_OS01G25189.1), Delta14-sterol reductase activity (EC 1.3.1.70)
Where:
  Homologues of delta14-sterol reductase (LOC_OS01G25189.1) = any of Pav_sc0000363.1_g210.1.mk, Pav_sc0000544.1_g540.1.mk
Followed by: step 2

2. 4alpha-methylfecosterol->24-methylenelophenol
Equation: 4alpha-methylfecosterol → 24-methylenelophenol
Compartment: cytosol
Catalysed by: Homologues of 3-beta-hydroxysteroid-Delta-isomerase (LOC_OS01G01369.1), cholestenol delta-isomerase activity (EC 5.3.3.5)
Where:
  24-methylenelophenol = 24-methylidenelophenol
  Homologues of 3-beta-hydroxysteroid-Delta-isomerase (LOC_OS01G01369.1) = any of HYD1, Pav_co4019207.1_g010.1.mk
Followed by: step 3

3. 24-methylenesterol C-methyltransferase
Equation: 24-methylenelophenol + AdoMet → 24-ethylidenelophenol + AdoHcy
Compartment: cytosol
Catalysed by: SMT3, 24-methylenesterol C-methyltransferase activity (EC 2.1.1.143)
Where:
  AdoMet = S-adenosyl-L-methionine zwitterion
  24-ethylidenelophenol = (Z)-24-ethylidenelophenol
  AdoHcy = S-adenosyl-L-homocysteine zwitterion

4. Farnesyl-diphosphate farnesyltransferase
Equation: FAPP → PPi + PSQPP
Compartment: cytosol
Catalysed by: Pav_sc0001518.1_g830.1.mk, obsolete farnesyl-diphosphate farnesyltransferase activity (EC 2.5.1.21)
Where:
  FAPP = 2-trans,6-trans-farnesyl diphosphate(3-)
  PSQPP = presqualene diphosphate
Followed by: step 5

5. presqualene diphosphate+NAD(P)H->squalene+NAD(P)++diphosphate
Equation: PSQPP + NAD(P)H → SQNE + NAD(P)+ + PPi
Compartment: cytosol
Catalysed by: Pav_sc0001518.1_g830.1.mk, obsolete farnesyl-diphosphate farnesyltransferase activity (EC 2.5.1.21)
Where:
  NAD(P)H = any of NADH, NADPH
  SQNE = squalene
  NAD(P)+ = any of NAD+, NADP+

6. Cycloartenol synthase
Equation: SQOX → cycloartenol
Compartment: cytosol
Catalysed by: Pav_sc0000843.1_g710.1.br, cycloartenol synthase activity (EC 5.4.99.8)
Where:
  SQOX = (S)-2,3-epoxysqualene
Followed by: step 7

7. S-adenosyl-L-methionine+cycloartenol->S-adenosyl-L-homocysteine+24-methylenecycloartenol
Equation: AdoMet + cycloartenol → AdoHcy + 24-methylenecycloartenol
Compartment: cytosol
Catalysed by: Pav_sc0001203.1_g140.1.mk, sterol 24-C-methyltransferase activity (EC 2.1.1.41)

Participating genes (8): HYD1, Pav_co4019207.1_g010.1.mk, Pav_sc0000363.1_g210.1.mk, Pav_sc0000544.1_g540.1.mk, Pav_sc0000843.1_g710.1.br, Pav_sc0001203.1_g140.1.mk, Pav_sc0001518.1_g830.1.mk, SMT3